Organism: Lupinus albus
Source: MapMan bin assignment (PLAZA 5.0)

Genes assigned to this bin (2):
- Lalb_Chr10g0100391
- Lalb_Chr17g0342481

MapMan bin: Photosynthesis > photophosphorylation > linear electron flow > ferredoxin-NADP reductase (FNR) activity > FNR membrane-tethering > FNR-recruitment protein (TROL)
Identifier: 1.1.5.2.2.1
Parent bin: Photosynthesis > photophosphorylation > linear electron flow > ferredoxin-NADP reductase (FNR) activity > FNR membrane-tethering
